Urea degradation in Allomesorhizobium camelthorni

Class: Nitrogen metabolism. Proteins placed by automatic annotation (unreviewed entries).

Sub-pathway: CO(2) and NH(3) from urea (urease route)
Step 1 of 1: urease (EC 3.5.1.5). Genes: ureC (G6N73_31390, A0A6G4WLJ4), ureA (G6N73_31420, A0A6G4WN24), ureB (G6N73_31405, A0A6G4WN55)
  urea + 2 H2O + H(+) = hydrogencarbonate + 2 NH4(+) [RHEA:20557]
